Organism: Veillonella denticariosi JCM 15641. Proteins placed by automatic annotation (unreviewed entries).

Sub-pathway: beta-alanine from L-aspartate
Step 1 of 1: aspartate 1-decarboxylase (EC 4.1.1.11). Genes: panD (VEHSUH05_07070, A0A2S7Z764)
  L-aspartate + H(+) = beta-alanine + CO2 [RHEA:19497]

Sub-pathway: (R)-pantothenate from (R)-pantoate and beta-alanine
Step 1 of 1: pantoate--beta-alanine ligase (AMP-forming) (EC 6.3.2.1). Genes: panC (VEHSUH05_07075, A0A2S7Z7D9)
  (R)-pantoate + beta-alanine + ATP = (R)-pantothenate + AMP + diphosphate + H(+) [RHEA:10912]

Pathway: (R)-pantothenate biosynthesis (cofactor biosynthesis) in Veillonella denticariosi JCM 15641.
